Telomere Maintenance

Organism: Saccharomyces cerevisiae
Source: Reactome R-SCE-157579; GO: telomere maintenance (GO:0000723)

Inferred computationally, by protein orthology, from the curated human pathway; names of forms and residue numbers follow that pathway's proteins.

Evidence (PubMed): 4754905, 2780561, 2342578, 642006, 9110970, 2463488, 3413114, 3907856, 9353250, 9252327, 14685173, 15189140, 16166375, 9054505, 7544491, 4507727, 2805070

Part of: Chromosome Maintenance
Sub-pathways:
- Extension of Telomeres

Members (sub-pathways included) (2): CBF5, SHQ1